Gluconeogenesis in Thermus oshimai JL-2

Class: Carbohydrate biosynthesis. Proteins placed by automatic annotation (unreviewed entries).

Member: fructose-bisphosphatase (EC 3.1.3.11); fructose-bisphosphate aldolase (EC 4.1.2.13). Genes: fbp (Theos_1016, K7R546)
  beta-D-fructose 1,6-bisphosphate + H2O = beta-D-fructose 6-phosphate + phosphate [RHEA:11064]
  beta-D-fructose 1,6-bisphosphate = D-glyceraldehyde 3-phosphate + dihydroxyacetone phosphate [RHEA:14729]
Member: pyruvate, water dikinase (EC 2.7.9.2). Genes: Theos_0371 (K7QTT7)
  pyruvate + ATP + H2O = phosphoenolpyruvate + AMP + phosphate + 2 H(+) [RHEA:11364]
Member: glucose-6-phosphate isomerase (EC 5.3.1.9). Genes: pgi (Theos_0032, K7QXH8)
  alpha-D-glucose 6-phosphate = beta-D-fructose 6-phosphate [RHEA:11816]
Member: triose-phosphate isomerase (EC 5.3.1.1). Genes: tpiA (Theos_0953, K7QUL8)
  D-glyceraldehyde 3-phosphate = dihydroxyacetone phosphate [RHEA:18585]
Member: phosphoenolpyruvate carboxykinase (ATP) (EC 4.1.1.49). Genes: pckA (Theos_0033, K7QTE1)
  oxaloacetate + ATP = phosphoenolpyruvate + ADP + CO2 [RHEA:18617]
